# External stimuli response > light > UV-A/blue light > phototropin-mediated photoperception > regulator kinase (BLUS)

Organism: Actinidia chinensis
Source: MapMan bin assignment (PLAZA 5.0)

Genes assigned to this bin (1):
- Actinidia11336

Identifier: 26.1.2.2.2
Parent bin: External stimuli response > light > UV-A/blue light > phototropin-mediated photoperception
